Momilactone biosynthesis

Organism: Echinochloa crus-galli
Source: Plant Reactome R-ECG-1119308; GO: diterpene phytoalexin biosynthetic process (GO:0051502)

Inferred computationally, by protein orthology, from the curated rice pathway; names of forms and residue numbers follow that pathway's proteins.

Parent pathway: Secondary metabolism

Steps in order:

Step 1. geranylgeranyl diphosphate->syn-copalyl diphosphate
geranylgeranyl diphosphate → syn-copalyl diphosphate
Takes place in: plastid stroma
Catalyst: scaffold290.17
Where:
  geranylgeranyl diphosphate = 2-trans,6-trans,10-trans-geranylgeranyl diphosphate
  syn-copalyl diphosphate = 5alpha,9beta,10alpha-labda-8(20),13-dien-15-yl diphosphate
Next: step 2

Step 2. syn-copalyl diphosphate->9beta-pimara-7,15-diene
syn-copalyl diphosphate → 9beta-pimara-7,15-diene
Takes place in: plastid stroma
Catalyst: scaffold290.15
Next: step 3

Step 3. 9beta-pimara-7,15-diene->3beta-Hydroxy-9beta-pimara-7,15-diene-19,6beta-olide
9beta-pimara-7,15-diene → 3beta-Hydroxy-9beta-pimara-7,15-diene-19,6beta-olide
Takes place in: plastid stroma
Catalyst: scaffold290.18, aromatase activity (EC 1.14.14.14)
Next: step 4

Step 4. 3beta-Hydroxy-9beta-pimara-7,15-diene-19,6beta-olide->momilactone A
3beta-Hydroxy-9beta-pimara-7,15-diene-19,6beta-olide → momilactone A
Takes place in: plastid stroma
Catalyst: Homologues of sex determination protein tasselseed-2 (LOC_OS04G10010.1)
Where:
  Homologues of sex determination protein tasselseed-2 (LOC_OS04G10010.1) = any of scaffold194.39, scaffold17.443, scaffold290.12, scaffold139.66

Members (7): scaffold139.66, scaffold17.443, scaffold194.39, scaffold290.12, scaffold290.15, scaffold290.17, scaffold290.18